Lipoate biosynthesis in Caenibius tardaugens NBRC 16725

Genome GCF_003860345.1 (Alphaproteobacteria); 2 of 3 orthologous groups present.

- LipA, Lipoate synthase (COG0320; EC 2.8.1.8): EGO55_RS19685 (WP_021691777.1, 314 aa)
- LipB, Lipoate-protein ligase B (COG0321; EC 2.3.1.181): EGO55_RS12475 (WP_021690233.1, 224 aa)
Not found in this genome: LplA (COG0095)
